Organism: Phyllostachys edulis
Source: MapMan bin assignment (PLAZA 5.0)

Genes assigned to this bin (2):
- PH02Gene43067
- PH02Gene35150

MapMan bin: Chromatin organisation > post-translational histone modification > histone deacetylation > HD1 histone deacetylase family > class-I histone deacetylase activities > SNL-HDA19 histone deacetylase complex > associated component HDC1/Rxt3
Identifier: 12.3.2.1.1.2.5
Parent bin: Chromatin organisation > post-translational histone modification > histone deacetylation > HD1 histone deacetylase family > class-I histone deacetylase activities > SNL-HDA19 histone deacetylase complex
